Thiamine metabolism - Acidiferrobacter sp. SPIII_3
KEGG pathway acii00730
Organism: Acidiferrobacter sp. SPIII_3 (Prokaryotes > Bacteria > other Gammaproteobacteria > Acidiferrobacter)
The steps and any description are KEGG's general ones. This genome's genes are matched to them by orthology.
Class: Metabolism > Metabolism of cofactors and vitamins

## Thiamine biosynthesis, prokaryotes, AIR (+ DXP/glycine) => TMP/TPP (module M00895, partly present)
1) Sulfur-carrier protein => Adenylyl-[sulfur-carrier protein]. Reaction R07459. No gene is listed for this step.
2) Adenylyl-[sulfur-carrier protein] => Thiocarboxy-[sulfur-carrier protein]. Reaction R07461. No gene is listed for this step.
3) New starting compound: Glycine => Iminoglycine. Glycine + Oxygen <=> Iminoglycine + Hydrogen peroxide (R07463, EC 1.4.3.19). Catalysed by glycine oxidase: thiO (C4901_05180).
4) 1-Deoxy-D-xylulose 5-phosphate + Iminoglycine + Thiocarboxy-[sulfur-carrier protein] => 2-[(2R,5Z)-2-Carboxy-4-methylthiazol-5(2H)-ylidene]ethyl phosphate. 1-Deoxy-D-xylulose 5-phosphate + Iminoglycine + Thiocarboxy-[sulfur-carrier protein] <=> 2-[(2R,5Z)-2-Carboxy-4-methylthiazol-5(2H)-ylidene]ethyl phosphate + Sulfur-carrier protein + 2 H2O (R10247, EC 2.8.1.10). Catalysed by thiazole synthase: C4901_00040.
5) 2-[(2R,5Z)-2-Carboxy-4-methylthiazol-5(2H)-ylidene]ethyl phosphate => 2-(2-Carboxy-4-methylthiazol-5-yl)ethyl phosphate. Reaction R09977. No gene is listed for this step.
6) New starting compound: Aminoimidazole ribotide => 4-Amino-2-methyl-5-(phosphooxymethyl)pyrimidine. Aminoimidazole ribotide + S-Adenosyl-L-methionine <=> 4-Amino-2-methyl-5-(phosphooxymethyl)pyrimidine + 5'-Deoxyadenosine + L-Methionine + Formate + CO (R03472, EC 4.1.99.17). Catalysed by phosphomethylpyrimidine synthase: C4901_00245.
7) 4-Amino-2-methyl-5-(phosphooxymethyl)pyrimidine => 4-Amino-5-hydroxymethyl-2-methylpyrimidine diphosphate. ATP + 4-Amino-2-methyl-5-(phosphooxymethyl)pyrimidine <=> ADP + 4-Amino-5-hydroxymethyl-2-methylpyrimidine diphosphate (R04509, EC 2.7.4.7). Catalysed by hydroxymethylpyrimidine/phosphomethylpyrimidine kinase: C4901_00670.
8) 4-Amino-5-hydroxymethyl-2-methylpyrimidine diphosphate + 2-(2-Carboxy-4-methylthiazol-5-yl)ethyl phosphate => Thiamin monophosphate. 4-Amino-5-hydroxymethyl-2-methylpyrimidine diphosphate + 2-(2-Carboxy-4-methylthiazol-5-yl)ethyl phosphate <=> Thiamin monophosphate + Diphosphate + CO2 (R10712, EC 2.5.1.3). Catalysed by thiamine-phosphate pyrophosphorylase: C4901_00675.
9) Thiamin monophosphate => Thiamin diphosphate. ATP + Thiamin monophosphate <=> ADP + Thiamin diphosphate (R00617, EC 2.7.4.16). Catalysed by thiamine-monophosphate kinase: thiL (C4901_11310).

## Thiamine salvage pathway, HMP/HET => TMP (module M00899, partly present)
1) 5-(2-Hydroxyethyl)-4-methylthiazole => 4-Methyl-5-(2-phosphooxyethyl)thiazole. Reaction R04448. No gene is listed for this step.
2) New starting compound: 4-Amino-5-hydroxymethyl-2-methylpyrimidine => 4-Amino-2-methyl-5-(phosphooxymethyl)pyrimidine. ATP + 4-Amino-5-hydroxymethyl-2-methylpyrimidine <=> ADP + 4-Amino-2-methyl-5-(phosphooxymethyl)pyrimidine (R03471, EC 2.7.1.49). Catalysed by hydroxymethylpyrimidine/phosphomethylpyrimidine kinase: C4901_00670.
3) 4-Amino-2-methyl-5-(phosphooxymethyl)pyrimidine => 4-Amino-5-hydroxymethyl-2-methylpyrimidine diphosphate. Reaction R04509 (C4901_00670), as in step 7 of module M00895.
4) 4-Amino-5-hydroxymethyl-2-methylpyrimidine diphosphate + 4-Methyl-5-(2-phosphooxyethyl)thiazole => Thiamin monophosphate. 4-Amino-5-hydroxymethyl-2-methylpyrimidine diphosphate + 4-Methyl-5-(2-phosphooxyethyl)thiazole <=> Diphosphate + Thiamin monophosphate (R03223, EC 2.5.1.3). Catalysed by thiamine-phosphate pyrophosphorylase: C4901_00675.

## Further reactions
* Thiamin diphosphate => Thiamin triphosphate. Thiamin diphosphate + ADP <=> Thiamin triphosphate + AMP (R11319, EC 2.7.4.3). Catalysed by adenylate kinase: C4901_01025.
* D-Glyceraldehyde 3-phosphate + Pyruvate => 1-Deoxy-D-xylulose 5-phosphate. Pyruvate + D-Glyceraldehyde 3-phosphate <=> 1-Deoxy-D-xylulose 5-phosphate + CO2 (R05636, EC 2.2.1.7). Catalysed by 1-deoxy-D-xylulose-5-phosphate synthase: C4901_04305.
* [Enzyme]-cysteine + L-Cysteine => [Enzyme]-S-sulfanylcysteine. [Enzyme]-cysteine + L-Cysteine <=> [Enzyme]-S-sulfanylcysteine + L-Alanine (R07460, EC 2.8.1.7). Catalysed by cysteine desulfurase: C4901_06095, C4901_10860, C4901_14780.
